Organism: Metarhizium robertsii ARSEF 23. Proteins placed by automatic annotation (unreviewed entries).

Sub-pathway: L-glutamate from L-proline
Step 2 of 2: L-glutamate gamma-semialdehyde dehydrogenase (EC 1.2.1.88). Genes: MAA_03923 (E9EV74), MAA_07805 (E9F6A6)
  L-glutamate 5-semialdehyde + NAD(+) + H2O = L-glutamate + NADH + 2 H(+) [RHEA:30235]

Pathway: L-proline degradation into L-glutamate (amino-acid degradation) in Metarhizium robertsii ARSEF 23.
